# Redox homeostasis > thiol-based redox regulation > peroxiredoxin activities > type-2 peroxiredoxin (PrxII)

Organism: Beta vulgaris
Source: MapMan bin assignment (PLAZA 5.0)

Genes assigned to this bin (3):
- EL10Ac7g17003
- EL10Ac9g22055
- EL10As3g23297

Identifier: 10.4.2.4
Parent bin: Redox homeostasis > thiol-based redox regulation > peroxiredoxin activities
